L-arginine biosynthesis in Desulfitobacterium metallireducens DSM 15288

Class: Amino-acid biosynthesis. Proteins placed by automatic annotation (unreviewed entries).

Sub-pathway: N(2)-acetyl-L-ornithine from L-glutamate
Step 1 of 4: amino-acid N-acetyltransferase (EC 2.3.1.1); glutamate N-acetyltransferase (EC 2.3.1.35). Genes: argJ (DESME_01755, W0E9P1)
  L-glutamate + acetyl-CoA = N-acetyl-L-glutamate + CoA + H(+) [RHEA:24292]
  N(2)-acetyl-L-ornithine + L-glutamate = N-acetyl-L-glutamate + L-ornithine [RHEA:15349]
Step 2 of 4: acetylglutamate kinase (EC 2.7.2.8). Genes: argB (DESME_01765, W0E507)
  N-acetyl-L-glutamate + ATP = N-acetyl-L-glutamyl 5-phosphate + ADP [RHEA:14629]
Step 3 of 4: N-acetyl-gamma-glutamyl-phosphate reductase (EC 1.2.1.38). Genes: argC (DESME_01750, W0E8T9)
  N-acetyl-L-glutamate 5-semialdehyde + phosphate + NADP(+) = N-acetyl-L-glutamyl 5-phosphate + NADPH + H(+) [RHEA:21588]
Step 4 of 4: acetylornithine transaminase (EC 2.6.1.11). Genes: argD (DESME_01770, W0EA59)
  N(2)-acetyl-L-ornithine + 2-oxoglutarate = N-acetyl-L-glutamate 5-semialdehyde + L-glutamate [RHEA:18049]

Sub-pathway: carbamoyl phosphate from bicarbonate
Step 1 of 1: carbamoyl-phosphate synthase (glutamine-hydrolyzing) (EC 6.3.5.5). Genes: carA (DESME_01775, W0E5A9), carA (DESME_12135, W0EAB6)
  hydrogencarbonate + L-glutamine + 2 ATP + H2O = carbamoyl phosphate + L-glutamate + 2 ADP + phosphate + 2 H(+) [RHEA:18633]
  L-glutamine + H2O = L-glutamate + NH4(+) [RHEA:15889]
Step 1 of 1: carbamoyl-phosphate synthase (glutamine-hydrolyzing) (EC 6.3.5.5); carbamoyl-phosphate synthase (ammonia) (EC 6.3.4.16). Genes: carB (DESME_01780, W0E8U2), carB (DESME_12130, W0EF53)
  hydrogencarbonate + L-glutamine + 2 ATP + H2O = carbamoyl phosphate + L-glutamate + 2 ADP + phosphate + 2 H(+) [RHEA:18633]
  hydrogencarbonate + NH4(+) + 2 ATP = carbamoyl phosphate + 2 ADP + phosphate + 2 H(+) [RHEA:18029]

Sub-pathway: L-arginine from L-ornithine and carbamoyl phosphate
Step 2 of 3: argininosuccinate synthase (EC 6.3.4.5). Genes: argG (DESME_01830, W0EA69)
  L-citrulline + L-aspartate + ATP = 2-(N(omega)-L-arginino)succinate + AMP + diphosphate + H(+) [RHEA:10932]
Step 3 of 3: argininosuccinate lyase (EC 4.3.2.1). Genes: argH (DESME_01835, W0E5C0)
  2-(N(omega)-L-arginino)succinate = fumarate + L-arginine [RHEA:24020]

Not placed at a step:
Other members. Genes: argR (DESME_10260, W0EDU1)
